A KEGG organism pathway
Organism: Candidatus Haliotispira prima (Prokaryotes > Bacteria > Spirochaetota > Haliotispira)
Genes are placed on KEGG's reference pathway by orthology. The organism may not use every step.
Only part of this genome's gene assignments is listed here.

[Reactions]
L-Alanine <=> D-Alanine (R00401, EC 5.1.1.1). Catalysed by alanine racemase: alr (P0082_11640).
LL-2,6-Diaminoheptanedioate <=> meso-2,6-Diaminoheptanedioate (R02735, EC 5.1.1.7). Catalysed by diaminopimelate epimerase: dapF (P0082_01290).
meso-2,6-Diaminoheptanedioate => L-Lysine. meso-2,6-Diaminoheptanedioate <=> L-Lysine + CO2 (R00451, EC 4.1.1.20). Catalysed by diaminopimelate decarboxylase: lysA (P0082_01930).

The pathway described above: D-Amino acid metabolism - Candidatus Haliotispira prima
KEGG pathway hpri00470
Class: Metabolism > Metabolism of other amino acids
